A KEGG organism pathway
Organism: Vibrio navarrensis (Prokaryotes > Bacteria > other Gammaproteobacteria > Vibrio)
Projected from a reference pathway through KEGG orthologs, so not all of it need apply to this organism.
Only part of this genome's gene assignments is listed here.

Reaction sequence 1:
1) Sedoheptulose 7-phosphate <=> D-glycero-beta-D-manno-Heptose 7-phosphate (R05645, EC 5.3.1.28). Catalysed by D-sedoheptulose 7-phosphate isomerase: lpcA (IF132_19380).
2) D-glycero-beta-D-manno-Heptose 7-phosphate => D-glycero-beta-D-manno-Heptose 1,7-bisphosphate. ATP + D-glycero-beta-D-manno-Heptose 7-phosphate <=> ADP + D-glycero-beta-D-manno-Heptose 1,7-bisphosphate (R05646, EC 2.7.1.167). Catalysed by D-beta-D-heptose 7-phosphate kinase / D-beta-D-heptose 1-phosphate adenosyltransferase: hldE (IF132_13065).
3) D-glycero-beta-D-manno-Heptose 1,7-bisphosphate => D-glycero-beta-D-manno-Heptose 1-phosphate. D-glycero-beta-D-manno-Heptose 1,7-bisphosphate + H2O <=> D-glycero-beta-D-manno-Heptose 1-phosphate + Orthophosphate (R05647, EC 3.1.3.82). Catalysed by D-glycero-D-manno-heptose 1,7-bisphosphate phosphatase: gmhB (IF132_11785).
4) D-glycero-beta-D-manno-Heptose 1-phosphate => ADP-D-glycero-beta-D-manno-heptose. ATP + D-glycero-beta-D-manno-Heptose 1-phosphate <=> Diphosphate + ADP-D-glycero-beta-D-manno-heptose (R05644, EC 2.7.7.70). Catalysed by D-beta-D-heptose 7-phosphate kinase / D-beta-D-heptose 1-phosphate adenosyltransferase: hldE.
5) ADP-D-glycero-beta-D-manno-heptose <=> ADP-L-glycero-beta-D-manno-heptose (R05176, EC 5.1.3.20). Catalysed by ADP-L-glycero-D-manno-heptose 6-epimerase: rfaD (IF132_14065).

Reaction sequence 2:
1) D-Ribulose 5-phosphate <=> D-Arabinose 5-phosphate. D-Arabinose 5-phosphate <=> D-Ribulose 5-phosphate (R01530, EC 5.3.1.13). Catalysed by arabinose-5-phosphate isomerase: kdsD (IF132_17280).
2) D-Arabinose 5-phosphate => 3-Deoxy-D-manno-octulosonate 8-phosphate. 3-Deoxy-D-manno-octulosonate 8-phosphate + Orthophosphate <=> Phosphoenolpyruvate + D-Arabinose 5-phosphate + H2O (R03254, EC 2.5.1.55). Catalysed by 2-dehydro-3-deoxyphosphooctonate aldolase (KDO 8-P synthase): kdsA (IF132_11520).
3) 3-Deoxy-D-manno-octulosonate 8-phosphate => 3-Deoxy-D-manno-octulosonate. 3-Deoxy-D-manno-octulosonate 8-phosphate + H2O <=> 3-Deoxy-D-manno-octulosonate + Orthophosphate (R03350, EC 3.1.3.45). Catalysed by 3-deoxy-D-manno-octulosonate 8-phosphate phosphatase (KDO 8-P phosphatase): kdsC (IF132_17275).
4) 3-Deoxy-D-manno-octulosonate => CMP-3-deoxy-D-manno-octulosonate. CTP + 3-Deoxy-D-manno-octulosonate <=> Diphosphate + CMP-3-deoxy-D-manno-octulosonate (R03351, EC 2.7.7.38). Catalysed by 3-deoxy-manno-octulosonate cytidylyltransferase (CMP-KDO synthetase): kdsB (IF132_10220).

Reaction sequence 3 (genes listed for only part of it):
1) D-Glucose 1-phosphate => dTDP-glucose. dTTP + D-Glucose 1-phosphate <=> Diphosphate + dTDP-glucose (R02328, EC 2.7.7.24). Catalysed by glucose-1-phosphate thymidylyltransferase: rfbA (IF132_14000).
2) dTDP-glucose => dTDP-4-oxo-6-deoxy-D-glucose. dTDP-glucose <=> dTDP-4-oxo-6-deoxy-D-glucose + H2O (R06513, EC 4.2.1.46). Catalysed by dTDP-glucose 4,6-dehydratase: rffG (IF132_14005).
3) dTDP-4-oxo-6-deoxy-D-glucose => dTDP-4-dehydro-beta-L-rhamnose. Reaction R06514.
4) dTDP-4-dehydro-beta-L-rhamnose => dTDP-L-rhamnose. Reaction R02777.

Reaction sequence 4 (genes listed for only part of it):
1) Sedoheptulose 7-phosphate <=> D-glycero-alpha-D-manno-Heptose 7-phosphate (R09769, EC 5.3.1.28). Catalysed by D-sedoheptulose 7-phosphate isomerase: lpcA.
2) D-glycero-alpha-D-manno-Heptose 7-phosphate => D-glycero-alpha-D-manno-Heptose 1,7-bisphosphate. Reaction R09770.
3) D-glycero-alpha-D-manno-Heptose 1,7-bisphosphate => D-glycero-alpha-D-manno-Heptose 1-phosphate. D-glycero-alpha-D-manno-Heptose 1,7-bisphosphate + H2O <=> D-glycero-alpha-D-manno-Heptose 1-phosphate + Orthophosphate (R09771, EC 3.1.3.83). Catalysed by D-glycero-D-manno-heptose 1,7-bisphosphate phosphatase: gmhB.
4) D-glycero-alpha-D-manno-Heptose 1-phosphate => GDP-D-glycero-alpha-D-manno-heptose. Reaction R09772.

Further reactions:
UDP-N-acetyl-alpha-D-glucosamine => UDP-2-acetamido-2,6-dideoxy-beta-L-arabino-hexos-4-ulose. UDP-N-acetyl-alpha-D-glucosamine <=> UDP-2-acetamido-2,6-dideoxy-beta-L-arabino-hexos-4-ulose + H2O (R09697, EC 4.2.1.115). Catalysed by UDP-N-acetylglucosamine 4,6-dehydratase: pseB (IF132_14110).
Pseudaminic acid => CMP-pseudaminic acid. Pseudaminic acid + CTP <=> CMP-pseudaminic acid + Diphosphate (R09843, EC 2.7.7.81). Catalysed by pseudaminic acid cytidylyltransferase: pseF (IF132_14100).
D-Glucose 1-phosphate <=> UDP-glucose. UTP + D-Glucose 1-phosphate <=> Diphosphate + UDP-glucose (R00289, EC 2.7.7.9). Catalysed by UTP--glucose-1-phosphate uridylyltransferase: galU (IF132_13920), galU (IF132_17360).
N-Acetyl-alpha-D-glucosamine 1-phosphate => UDP-N-acetyl-alpha-D-glucosamine. UTP + N-Acetyl-alpha-D-glucosamine 1-phosphate <=> Diphosphate + UDP-N-acetyl-alpha-D-glucosamine (R00416, EC 2.7.7.23). Catalysed by bifunctional UDP-N-acetylglucosamine pyrophosphorylase / glucosamine-1-phosphate N-acetyltransferase: glmU (IF132_15240).

This pathway is O-Antigen nucleotide sugar biosynthesis - Vibrio navarrensis.
KEGG pathway vnv00541
Class: Metabolism > Glycan biosynthesis and metabolism

Modules complete in this genome:
CMP-KDO biosynthesis, ribulose-5P => CMP-KDO (M00063)
ADP-LDmanHep biosynthesis, sedoheptulose-7P => ADP-LDmanHep (M00064)
